# Pentose and glucuronate interconversions - Amycolatopsis mediterranei S699
KEGG pathway amn00040
Organism: Amycolatopsis mediterranei S699 (Prokaryotes > Bacteria > Actinomycetota > Amycolatopsis)
Projected from a reference pathway through KEGG orthologs, so not all of it need apply to this organism.
Class: Metabolism > Carbohydrate metabolism

## Reactions
* UDP-glucose <=> UDP-glucuronate. UDP-glucose + H2O + 2 NAD+ <=> UDP-glucuronate + 2 NADH + 2 H+ (R00286, EC 1.1.1.22). Catalysed by UDPglucose 6-dehydrogenase: RAM_00530, RAM_21740.
* Xylitol <=> D-Xylulose. Xylitol + NAD+ <=> D-Xylulose + NADH + H+ (R01896, EC 1.1.1.14). Catalysed by L-iditol 2-dehydrogenase: RAM_37145.
* D-Xylulose <=> D-Xylulose 5-phosphate. ATP + D-Xylulose <=> ADP + D-Xylulose 5-phosphate (R01639, EC 2.7.1.17). Catalysed by xylulokinase: RAM_03770.
* Pectin => Pectate. Pectin + n H2O <=> n Methanol + Pectate (R02362, EC 3.1.1.11). Catalysed by pectinesterase: RAM_22600.
* D-Glucose 1-phosphate => UDP-glucose. UTP + D-Glucose 1-phosphate <=> Diphosphate + UDP-glucose (R00289, EC 2.7.7.9). Catalysed by UTP--glucose-1-phosphate uridylyltransferase: RAM_42685.
* L-Xylulose <=> L-Xylulose 1-phosphate. ATP + L-Xylulose <=> ADP + L-Xylulose 1-phosphate (R01902, EC 2.7.1.5). Catalysed by rhamnulokinase: RAM_23155.
* L-Xylulose <=> L-Lyxose (R01906, EC 5.3.1.-). Catalysed by L-rhamnose isomerase / sugar isomerase: RAM_23140.
* D-Xylonate <=> 2-Dehydro-3-deoxy-D-xylonate. D-Xylonate <=> 2-Dehydro-3-deoxy-D-xylonate + H2O (R02429, EC 4.2.1.82). Catalysed by xylonate dehydratase: RAM_26485.
* 2-Dehydro-3-deoxy-D-xylonate => 2,5-Dioxopentanoate. 2-Dehydro-3-deoxy-D-xylonate <=> 2,5-Dioxopentanoate + H2O (R09186, EC 4.2.1.141). Catalysed by 2-dehydro-3-deoxy-D-arabinonate dehydratase: RAM_31775.
* D-Xylose <=> D-Xylulose (R01432, EC 5.3.1.5). Catalysed by xylose isomerase: RAM_34755.
* Xylitol => D-Xylose. Xylitol + Oxygen <=> D-Xylose + Hydrogen peroxide (R07152, EC 1.1.3.41). Catalysed by alditol oxidase: RAM_22540.
* Pectate => 4-(4-Deoxy-alpha-D-gluc-4-enuronosyl)-D-galacturonate. Pectate <=> 4-(4-Deoxy-alpha-D-gluc-4-enuronosyl)-D-galacturonate + Pectate (R02361, EC 4.2.2.2). Catalysed by pectate lyase: RAM_22590; pectate lyase: RAM_22595.
* D-Ribulose 5-phosphate <=> D-Xylulose 5-phosphate (R01529, EC 5.1.3.1). Catalysed by ribulose-phosphate 3-epimerase: RAM_14085.
* D-Ribulose <=> D-Ribulose 5-phosphate. ATP + D-Ribulose <=> ADP + D-Ribulose 5-phosphate (R01526, EC 2.7.1.16). Catalysed by L-ribulokinase: RAM_22420.
* D-Ribulose 1-phosphate <=> Glycerone phosphate + Glycolaldehyde (R12696, EC 4.1.2.17). Catalysed by L-fuculose-phosphate aldolase: RAM_17715, RAM_44605.
* L-Arabinose <=> L-Ribulose (R01761, EC 5.3.1.4). Catalysed by L-arabinose isomerase: RAM_22430, RAM_23150.
* L-Ribulose <=> L-Ribulose 5-phosphate. ATP + L-Ribulose <=> ADP + L-Ribulose 5-phosphate (R02439, EC 2.7.1.16). Catalysed by L-ribulokinase: RAM_22420.
* L-Ribulose 5-phosphate <=> D-Xylulose 5-phosphate (R05850, EC 5.1.3.4). Catalysed by L-ribulose-5-phosphate 4-epimerase: RAM_22425.
